# Phytohormone action > signalling peptides > NCRP (non-cysteine-rich-peptide) category > CIF-peptide activity > TWS-precursor polypeptide (TWS1)

Organism: Acer truncatum
Source: MapMan bin assignment (PLAZA 5.0)

Genes assigned to this bin (1):
- Atru.chr13.813

Identifier: 11.10.1.4.1
Parent bin: Phytohormone action > signalling peptides > NCRP (non-cysteine-rich-peptide) category > CIF-peptide activity
